Lipoprotein biosynthesis (signal peptide cleavage) in Fonticella tunisiensis

Class: Protein modification. Proteins placed by automatic annotation (unreviewed entries).

Other members. Genes: lspA (EDD71_11262, A0A4R7KL49), lspA (EDD71_1057, A0A4V3ETH7)
